# Cellular respiration > oxidative phosphorylation > NADH dehydrogenase complex > non-core modules > alpha subcomplex > component NDUFA6

Organism: Lotus japonicus
Source: MapMan bin assignment (PLAZA 5.0)

Genes assigned to this bin (1):
- Lj3g0022103

Identifier: 2.4.1.4.1.5
Parent bin: Cellular respiration > oxidative phosphorylation > NADH dehydrogenase complex > non-core modules > alpha subcomplex
